Phenylalanine, tyrosine and tryptophan biosynthesis - Rubinisphaera brasiliensis
KEGG pathway pbs00400
Organism: Rubinisphaera brasiliensis (Prokaryotes > Bacteria > Planctomycetota > Rubinisphaera)
Genes are placed on KEGG's reference pathway by orthology. The organism may not use every step.
Class: Metabolism > Amino acid metabolism

[Shikimate pathway, phosphoenolpyruvate + erythrose-4P => chorismate (module M00022, complete in this genome)]
1) Phosphoenolpyruvate + D-Erythrose 4-phosphate => 2-Dehydro-3-deoxy-D-arabino-heptonate 7-phosphate. Phosphoenolpyruvate + D-Erythrose 4-phosphate + H2O <=> 2-Dehydro-3-deoxy-D-arabino-heptonate 7-phosphate + Orthophosphate (R01826, EC 2.5.1.54). Catalysed by 3-deoxy-7-phosphoheptulonate synthase: Plabr_2172, Plabr_4355.
2) 2-Dehydro-3-deoxy-D-arabino-heptonate 7-phosphate => 3-Dehydroquinate. 2-Dehydro-3-deoxy-D-arabino-heptonate 7-phosphate <=> 3-Dehydroquinate + Orthophosphate (R03083, EC 4.2.3.4). Catalysed by 3-dehydroquinate synthase: Plabr_0041, Plabr_1030.
3) 3-Dehydroquinate <=> 3-Dehydroshikimate. 3-Dehydroquinate <=> 3-Dehydroshikimate + H2O (R03084, EC 4.2.1.10). Catalysed by 3-dehydroquinate dehydratase / shikimate dehydrogenase: Plabr_3667, 3-dehydroquinate dehydratase (Plabr_3505).
4) 3-Dehydroshikimate <=> Shikimate. Shikimate + NADP+ <=> 3-Dehydroshikimate + NADPH + H+ (R02413, EC 1.1.1.25). Catalysed by 3-dehydroquinate dehydratase / shikimate dehydrogenase: Plabr_3667, 3-dehydroquinate dehydratase.
5) Shikimate => Shikimate 3-phosphate. ATP + Shikimate <=> ADP + Shikimate 3-phosphate (R02412, EC 2.7.1.71). Catalysed by shikimate kinase: Plabr_0469, Plabr_3506.
6) Shikimate 3-phosphate <=> 5-O-(1-Carboxyvinyl)-3-phosphoshikimate. Phosphoenolpyruvate + Shikimate 3-phosphate <=> Orthophosphate + 5-O-(1-Carboxyvinyl)-3-phosphoshikimate (R03460, EC 2.5.1.19). Catalysed by 3-phosphoshikimate 1-carboxyvinyltransferase: Plabr_2356.
7) 5-O-(1-Carboxyvinyl)-3-phosphoshikimate => Chorismate. 5-O-(1-Carboxyvinyl)-3-phosphoshikimate <=> Chorismate + Orthophosphate (R01714, EC 4.2.3.5). Catalysed by chorismate synthase: Plabr_3955.

[Tryptophan biosynthesis, chorismate => tryptophan (module M00023, complete in this genome)]
1) Chorismate => Anthranilate. Chorismate + Ammonia <=> Anthranilate + Pyruvate + H2O (R00985, EC 4.1.3.27). Catalysed by anthranilate synthase component I: Plabr_3420; anthranilate synthase component II: Plabr_0457. Alternatively: Chorismate + L-Glutamine <=> Anthranilate + Pyruvate + L-Glutamate (R00986, EC 4.1.3.27). Catalysed by anthranilate synthase component I: Plabr_3420; anthranilate synthase component II: Plabr_0457.
2) Anthranilate <=> N-(5-Phospho-D-ribosyl)anthranilate. N-(5-Phospho-D-ribosyl)anthranilate + Diphosphate <=> Anthranilate + 5-Phospho-alpha-D-ribose 1-diphosphate (R01073, EC 2.4.2.18). Catalysed by anthranilate phosphoribosyltransferase: Plabr_4024.
3) N-(5-Phospho-D-ribosyl)anthranilate <=> 1-(2-Carboxyphenylamino)-1-deoxy-D-ribulose 5-phosphate (R03509, EC 5.3.1.24). Catalysed by phosphoribosylanthranilate isomerase: Plabr_4029.
4) 1-(2-Carboxyphenylamino)-1-deoxy-D-ribulose 5-phosphate <=> Indoleglycerol phosphate. 1-(2-Carboxyphenylamino)-1-deoxy-D-ribulose 5-phosphate <=> Indoleglycerol phosphate + CO2 + H2O (R03508, EC 4.1.1.48). Catalysed by indole-3-glycerol phosphate synthase: Plabr_0638.
5) Indoleglycerol phosphate <=> L-Tryptophan. L-Serine + Indoleglycerol phosphate <=> L-Tryptophan + D-Glyceraldehyde 3-phosphate + H2O (R02722, EC 4.2.1.20). Catalysed by tryptophan synthase alpha chain: Plabr_1902; tryptophan synthase beta chain: Plabr_1903.

[Phenylalanine biosynthesis, chorismate => phenylpyruvate => phenylalanine (module M00024, partly present)]
1) Chorismate <=> Prephenate (R01715, EC 5.4.99.5). Catalysed by chorismate mutase: Plabr_0334; chorismate mutase / prephenate dehydratase: Plabr_4798.
2) Prephenate => Phenylpyruvate. Prephenate <=> Phenylpyruvate + H2O + CO2 (R01373, EC 4.2.1.51). Catalysed by chorismate mutase / prephenate dehydratase: Plabr_4798.
3) Phenylpyruvate <=> L-Phenylalanine. L-Phenylalanine + 2-Oxoglutarate <=> Phenylpyruvate + L-Glutamate (R00694, EC 2.6.1.1, 2.6.1.9). Catalysed by aspartate aminotransferase: Plabr_3956; histidinol-phosphate aminotransferase: Plabr_0866.

[Further reactions]
* 3-(4-Hydroxyphenyl)pyruvate <=> L-Tyrosine. L-Tyrosine + 2-Oxoglutarate <=> 3-(4-Hydroxyphenyl)pyruvate + L-Glutamate (R00734, EC 2.6.1.1, 2.6.1.9). Catalysed by aspartate aminotransferase: Plabr_3956; histidinol-phosphate aminotransferase: Plabr_0866.
* L-Arogenate => L-Phenylalanine. L-Arogenate <=> L-Phenylalanine + H2O + CO2 (R00691, EC 4.2.1.51). Catalysed by chorismate mutase / prephenate dehydratase: Plabr_4798.
* Indoleglycerol phosphate <=> Indole. Indoleglycerol phosphate <=> Indole + D-Glyceraldehyde 3-phosphate (R02340, EC 4.2.1.20). Catalysed by tryptophan synthase alpha chain: Plabr_1902; tryptophan synthase beta chain: Plabr_1903.
* Indole => L-Tryptophan. L-Serine + Indole <=> L-Tryptophan + H2O (R00674, EC 4.2.1.20). Catalysed by tryptophan synthase alpha chain: Plabr_1902; tryptophan synthase beta chain: Plabr_1903.

[Modules complete in this genome]
* Shikimate pathway, phosphoenolpyruvate + erythrose-4P => chorismate (M00022)
* Tryptophan biosynthesis, chorismate => tryptophan (M00023)
